Organism: Limimaricola pyoseonensis. Proteins placed by automatic annotation (unreviewed entries).

Sub-pathway: L-serine from 3-phospho-D-glycerate
Step 1 of 3: phosphoglycerate dehydrogenase (EC 1.1.1.95). Genes: SAMN04488567_2122 (A0A1G7EDX7)
  (2R)-3-phosphoglycerate + NAD(+) = 3-phosphooxypyruvate + NADH + H(+) [RHEA:12641]
Step 2 of 3: phosphoserine transaminase (EC 2.6.1.52). Genes: SAMN04488567_2123 (A0A1G7EE58)
  O-phospho-L-serine + 2-oxoglutarate = 3-phosphooxypyruvate + L-glutamate [RHEA:14329]
Step 3 of 3: phosphoserine phosphatase (EC 3.1.3.3). Genes: SAMN04488567_2125 (A0A1G7EE78)
  O-phospho-D-serine + H2O = D-serine + phosphate [RHEA:24873]
  O-phospho-L-serine + H2O = L-serine + phosphate [RHEA:21208]

Pathway: L-serine biosynthesis (amino-acid biosynthesis) in Limimaricola pyoseonensis.
